# Lipid metabolism > fatty acid biosynthesis > acetyl-CoA generation > plastidial pyruvate dehydrogenase complex > dihydrolipoamide acetyltransferase component E2

Organism: Prasinoderma coloniale
Source: MapMan bin assignment (PLAZA 5.0)

Genes assigned to this bin (1):
- PRCOL_00002658

Identifier: 5.1.2.2.2
Parent bin: Lipid metabolism > fatty acid biosynthesis > acetyl-CoA generation > plastidial pyruvate dehydrogenase complex
